# RNA degradation - Streptomyces cyaneochromogenes
KEGG pathway scya03018
Organism: Streptomyces cyaneochromogenes (Prokaryotes > Bacteria > Actinomycetota > Streptomyces)
Projected from a reference pathway through KEGG orthologs, so not all of it need apply to this organism.
Class: Genetic Information Processing > Folding, sorting and degradation

## Genes
* EJ357_15580: Rne/Rng family ribonuclease [K08300; EC 3.1.26.12]
* EJ357_18685: phosphopyruvate hydratase [K01689; EC 4.2.1.11]
* EJ357_33840: polyribonucleotide nucleotidyltransferase [K00962; EC 2.7.7.8]
* recQ (EJ357_27200): DNA helicase RecQ [K03654; EC 5.6.2.4]
* EJ357_34270: RecQ family ATP-dependent DNA helicase [K03654; EC 5.6.2.4]
* EJ357_31520: transcription termination factor Rho [K03628]
* EJ357_43140: transcription termination factor Rho [K03628]
* EJ357_33880: ribonuclease J [K12574; EC 3.1.-.-]
* dnaK (EJ357_25075): molecular chaperone DnaK [K04043]
* EJ357_35415: hypothetical protein [K04043]
* dnaK (EJ357_39075): molecular chaperone DnaK [K04043]
* groL (EJ357_20670): chaperonin GroEL [K04077; EC 5.6.1.7]
* groL (EJ357_28110): chaperonin GroEL [K04077; EC 5.6.1.7]
* EJ357_21395: RNA degradosome polyphosphate kinase [K00937; EC 2.7.4.1]
* ppk2 (EJ357_04145): polyphosphate kinase 2 [K22468; EC 2.7.4.34]
* ppk2 (EJ357_43995): polyphosphate kinase 2 [K22468; EC 2.7.4.34]
* EJ357_23195: CCA tRNA nucleotidyltransferase [K00974; EC 2.7.7.72, 3.1.3.-, 3.1.4.-]
